Lipoic acid metabolism in Photorhabdus asymbiotica subsp. asymbiotica (strain ATCC 43949 / 3105-77)
Subsystem of Path2Models BMID000000140447, a genome-scale metabolic model of Photorhabdus asymbiotica subsp. asymbiotica (strain ATCC 43949 / 3105-77). It holds 5 reactions and 2 genes.
The model assigns no subsystems; reactions are grouped by the KEGG pathway of their KEGG reaction, so a group may be only a fragment of its pathway. Arrows are two-way because the pipeline did not curate directions.

1. protein N6-(octanoyl)lysine:sulfur sulfurtransferase, EC 2.8.1.8
   2 5'-deoxyadenosine + 2 L-methionine zwitterion + a [lipoyl-carrier protein] N6-lipoyl-L-lysine <-> 2 S-adenosyl-L-methionine + Protein N6-(octanoyl)lysine + 2 a sulfur acceptor  (intracellular)
   Genes: PAU_03168

2. octanoyl-[acp]:protein N6-octanoyltransferase, EC 2.3.1.181
   apoprotein + octanoyl-[acyl-carrier protein] <-> Protein N6-(octanoyl)lysine + holo-[acyl-carrier protein]  (intracellular)
   Genes: PAU_03167

3. lipoyl-[acp]:protein N6-lipoyltransferase, EC 2.3.1.181
   holo-[acyl-carrier protein] + a [lipoyl-carrier protein] N6-lipoyl-L-lysine <-> Lipoyl-[acp] + apoprotein  (intracellular)
   Genes: PAU_03167

4. octanoyl-[acp]:sulfur sulfurtransferase, EC 2.8.1.8
   2 5'-deoxyadenosine + 2 L-methionine zwitterion + Lipoyl-[acp] <-> 2 S-adenosyl-L-methionine + 2 a sulfur acceptor + octanoyl-[acyl-carrier protein]  (intracellular)
   Genes: PAU_03168

5. ATP:lipoate adenylyltransferase, EC 2.7.7.63
   H(+) + lipoate + ATP <-> diphosphate(3-) + lipoyl-AMP(1-)  (intracellular)